2-deoxy-D-ribose 1-phosphate degradation in Psychromicrobium lacuslunae

Class: Carbohydrate degradation. Proteins placed by automatic annotation (unreviewed entries).

Sub-pathway: D-glyceraldehyde 3-phosphate and acetaldehyde from 2-deoxy-alpha-D-ribose 1-phosphate
Step 2 of 2: deoxyribose-phosphate aldolase (EC 4.1.2.4). Genes: deoC (UM93_00815, A0A0D4BVV9)
  2-deoxy-D-ribose 5-phosphate = D-glyceraldehyde 3-phosphate + acetaldehyde [RHEA:12821]
